A KEGG organism pathway
Organism: Mangrovibacillus cuniculi (Prokaryotes > Bacteria > Bacilli > Mangrovibacillus)
Derived from the reference map by orthology, which does not show that the pathway is active here.

Genes
* G8O30_08785: prepilin-type N-terminal cleavage/methylation domain-containing protein [K02456]
* G8O30_08805: prepilin-type N-terminal cleavage/methylation domain-containing protein [K02456]
* secDF (G8O30_08600): protein translocase subunit SecDF [K12257]
* secE (G8O30_14290): preprotein translocase subunit SecE [K03073]
* secG (G8O30_11025): preprotein translocase subunit SecG [K03075]
* secY (G8O30_14470): preprotein translocase subunit SecY [K03076]
* yajC (G8O30_08625): preprotein translocase subunit YajC [K03210]
* yidC (G8O30_13650): YidC family membrane integrase SpoIIIJ [K03217]
* secA (G8O30_11315): preprotein translocase subunit SecA [K03070; EC 7.4.2.8]
* secA2 (G8O30_11515): accessory Sec system translocase SecA2 [K03070; EC 7.4.2.8]
* ftsY (G8O30_04740): signal recognition particle-docking protein FtsY [K03110]
* ffh (G8O30_04750): signal recognition particle protein [K03106; EC 3.6.5.4]
* tatA (G8O30_00990): twin-arginine translocase TatA/TatE family subunit [K03116]
* G8O30_02745: twin-arginine translocase TatA/TatE family subunit [K03116]
* G8O30_15415: twin-arginine translocase TatA/TatE family subunit [K03116]
* tatC (G8O30_00995): twin-arginine translocase subunit TatC [K03118]
* tatC (G8O30_15420): twin-arginine translocase subunit TatC [K03118]

Name of this pathway: Bacterial secretion system - Mangrovibacillus cuniculi
KEGG pathway mcui03070
Class: Environmental Information Processing > Membrane transport
